MapMan bin: External stimuli response > toxic compounds > arsenic > glutathione-mediated detoxification
Species: Olea europaea
Database: MapMan bin assignment (PLAZA 5.0)
Identifier: 26.7.2.3
Parent bin: External stimuli response > toxic compounds > arsenic
Child terms with annotated genes: External stimuli response > toxic compounds > arsenic > glutathione-mediated detoxification > phytochelatin synthase (PCS) (3); External stimuli response > toxic compounds > arsenic > glutathione-mediated detoxification > class lambda glutathione S-transferase (3)

External stimuli response > toxic compounds > arsenic > glutathione-mediated detoxification > phytochelatin synthase (PCS) (3):
Oeu019873.1, Oeu064643.1, Oeu019877.1

External stimuli response > toxic compounds > arsenic > glutathione-mediated detoxification > class lambda glutathione S-transferase (3):
Oeu035158.1, Oeu060072.1, Oeu017238.1
